Organism: Anthoceros agrestis
Source: MapMan bin assignment (PLAZA 5.0)

Component LHCa1 (1):
AagrBONN_evm.TU.Sc2ySwM_228.689

Component LHCa2 (1):
AagrBONN_evm.TU.Sc2ySwM_117.3126

Component LHCa3 (1):
AagrBONN_evm.TU.Sc2ySwM_344.220

Component LHCa4 (1):
AagrBONN_evm.TU.Sc2ySwM_228.2598

Component LHCa5 (1):
AagrBONN_evm.TU.Sc2ySwM_344.4331

MapMan bin: Photosynthesis > photophosphorylation > photosystem I > LHC-I complex
Identifier: 1.1.4.1
Parent bin: Photosynthesis > photophosphorylation > photosystem I
Child terms with annotated genes: Photosynthesis > photophosphorylation > photosystem I > LHC-I complex > component LHCa1 (1); Photosynthesis > photophosphorylation > photosystem I > LHC-I complex > component LHCa2 (1); Photosynthesis > photophosphorylation > photosystem I > LHC-I complex > component LHCa3 (1); Photosynthesis > photophosphorylation > photosystem I > LHC-I complex > component LHCa4 (1); Photosynthesis > photophosphorylation > photosystem I > LHC-I complex > component LHCa5 (1)
